EMBL GEMs Arthrobacter subterraneus NP 1H: Reactions with no subsystem
Organism: Arthrobacter subterraneus NP 1H
17 reactions and 10 genes.

1. Arsenate reductase (thioredoxin) (ASR2), EC 1.20.4.4
   Arsenate + Reduced thioredoxin => Arsenite + H2O + Oxidized thioredoxin  (cytosol)
   Genes: WP_026545157.1

2. 3 hydroxyacyl CoA dehydratase  3 hydroxydodecanoyl CoA (ECOAH5_2)
   (S)-3-Hydroxydodecanoyl-CoA <=> H2O + Trans Dodec 2 enoyl CoA  (cytosol)
   Genes: WP_090584339.1

3. 3 hydroxyacyl CoA dehydrogenase  acetoacetyl CoA (HACD1_2)
   Acetoacetyl-CoA + H+ + Nicotinamide adenine dinucleotide - reduced <=> Nicotinamide adenine dinucleotide + S 3 Hydroxybutyryl CoA  (cytosol)
   Genes: WP_090584338.1

4. 3 hydroxyacyl CoA dehydratase  3 hydroxybutanoyl CoA (ECOAH1_2)
   S 3 Hydroxybutyryl CoA <=> Crotonoyl-CoA + H2O  (cytosol)
   Genes: WP_090584339.1

5. Acetohydroxy acid isomeroreductase (KARA1i), EC 1.1.1.86
   (S)-2-Acetolactate + H+ + Nicotinamide adenine dinucleotide phosphate - reduced => (R)-2,3-Dihydroxy-3-methylbutanoate + Nicotinamide adenine dinucleotide phosphate  (cytosol)
   Genes: WP_026543868.1

6. 3-ketoacyl-CoA thiolase (KAT2), EC 2.3.1.9
   3-Oxohexanoyl-CoA + Coenzyme A => Acetyl-CoA + Butanoyl-CoA  (cytosol)
   Genes: WP_090584635.1 or WP_090584791.1

7. Hydroxymethylglutaryl CoA synthase (ir) (HMGCOASi), EC 2.3.3.10
   Acetoacetyl-CoA + Acetyl-CoA + H2O => Coenzyme A + H+ + Hydroxymethylglutaryl CoA  (cytosol)

8. 3-ketoacyl-CoA thiolase (KAT3), EC 2.3.1.9
   3-Oxooctanoyl-CoA + Coenzyme A => Acetyl-CoA + Hexanoyl-CoA (n-C6:0CoA)  (cytosol)
   Genes: WP_090584635.1 or WP_090584791.1

9. 3-ketoacyl-CoA thiolase (KAT4), EC 2.3.1.9
   3-Oxodecanoyl-CoA + Coenzyme A => Acetyl-CoA + Octanoyl-CoA (n-C8:0CoA)  (cytosol)
   Genes: WP_090584635.1 or WP_090584791.1

10. 3-ketoacyl-CoA thiolase (KAT5), EC 2.3.1.9
   3-Oxododecanoyl-CoA + Coenzyme A => Acetyl-CoA + Decanoyl-CoA (n-C10:0CoA)  (cytosol)
   Genes: WP_090584635.1 or WP_090584791.1

11. 3-ketoacyl-CoA thiolase (KAT6), EC 2.3.1.9
   3-Oxotetradecanoyl-CoA + Coenzyme A => Acetyl-CoA + Dodecanoyl-CoA (n-C12:0CoA)  (cytosol)
   Genes: WP_090584635.1 or WP_090584791.1

12. 3-ketoacyl-CoA thiolase (KAT7), EC 2.3.1.9
   3-Oxohexadecanoyl-CoA + Coenzyme A => Acetyl-CoA + Tetradecanoyl-CoA (n-C14:0CoA)  (cytosol)
   Genes: WP_090584635.1 or WP_090584791.1

13. Nicotinate phosphoribosyltransferase (NCTPPRT)
   Nicotinate D-ribonucleotide + Diphosphate <=> H+ + Nicotinate + 5-Phospho-alpha-D-ribose 1-diphosphate  (cytosol)
   Genes: WP_090585060.1

14. Phosphoglycerate mutase (PGM_1), EC 5.4.2.12
   3-Phospho-D-glycerate <=> D-Glycerate 2-phosphate  (cytosol)
   Genes: WP_090586808.1

15. PPGKr, EC 3.1.3.9
   D-Glucose 6-phosphate + H2O => D-Glucose + Phosphate  (cytosol)
   Genes: WP_090586760.1

16. Phosphonate hydrogenase (periplasm) (PPTHpp)
   H2O + Phosphonate => H2 + Phosphate  (periplasm)
   Genes: WP_090588140.1

17. Biomass reaction (Growth)
   0.000215957 10-Formyltetrahydrofolate + 0.497466 L-Alanine + 0.000215957 S-Adenosyl-L-methionine + 0.286451 L-Arginine + 0.233442 L-Asparagine + 0.233442 L-Aspartate + 52.4155 ATP + 0.00504062 Calcium + 0.00504062 Chloride + 0.000557809 Coenzyme A + 9.68419e-05 Co2+ + 0.129292 CTP + 0.000686609 Cu2+ + 0.0886878 L-Cysteine + 0.0253397 DATP + 0.0261638 DCTP + 0.0261638 DGTP + 0.0253397 DTTP + 0.000215957 Flavin adenine dinucleotide oxidized + 0.00650293 Fe2+ + 0.00756142 Fe3+ + 0.254849 L-Glutamine + 0.254849 L-Glutamate + 0.59329 Glycine + 0.208303 GTP + 47.0666 H2O + 0.0917461 L-Histidine + 0.281354 L-Isoleucine + 0.189029 Potassium + 0.436303 L-Leucine + 0.332324 L-Lysine + 0.148832 L-Methionine + 0.00840103 Magnesium + 0.000215957 5,10-Methylenetetrahydrofolate + 0.000669178 Mn2+ + 9.68419e-05 Menaquinol 8 + 0.00177318 Nicotinamide adenine dinucleotide + 0.000432883 Nicotinamide adenine dinucleotide phosphate + 0.179414 L-Phenylalanine + 0.214074 L-Proline + 0.000215957 Pyridoxal 5'-phosphate + 0.000215957 Riboflavin + 0.208977 L-Serine + 0.004201 Sulfate + 0.000215957 5,6,7,8-Tetrahydrofolate + 0.000215957 Thiamine diphosphate + 0.245675 L-Threonine + 0.0550478 L-Tryptophan + 0.133541 L-Tyrosine + 0.0968419 Undecaprenyl-diphospho-N-acetylmuramoyl-(N-acetylglucosamine)-L-ala-D-glu-meso-2,6-diaminopimeloyl-D-ala-D-ala + 0.139553 UTP + 0.409798 L-Valine + 0.000330231 Zinc => 52.2462 ADP + 52.2462 H+ + 52.242 Phosphate + 0.749462 Diphosphate  (cytosol)

Genes: WP_026545157.1, WP_090584339.1, WP_090584338.1, WP_026543868.1, WP_090584635.1, WP_090584791.1, WP_090585060.1, WP_090586808.1, WP_090586760.1, WP_090588140.1